Coenzyme A biosynthesis in Cryobacterium frigoriphilum

Class: Cofactor biosynthesis. Proteins placed by automatic annotation (unreviewed entries).

Sub-pathway: CoA from (R)-pantothenate
Step 1 of 5: pantothenate kinase (EC 2.7.1.33). Genes: coaA (E3T55_07280, A0A4R9A4E4)
  (R)-pantothenate + ATP = (R)-4'-phosphopantothenate + ADP + H(+) [RHEA:16373]
Step 3 of 5: phosphopantothenoylcysteine decarboxylase (EC 4.1.1.36); phosphopantothenate--cysteine ligase (CTP) (EC 6.3.2.5). Genes: coaBC (E3T55_15700, A0A4V3IQJ9)
  N-[(R)-4-phosphopantothenoyl]-L-cysteine + H(+) = (R)-4'-phosphopantetheine + CO2 [RHEA:16793]
  (R)-4'-phosphopantothenate + L-cysteine + CTP = N-[(R)-4-phosphopantothenoyl]-L-cysteine + CMP + diphosphate + H(+) [RHEA:19397]
Step 4 of 5: pantetheine-phosphate adenylyltransferase (EC 2.7.7.3). Genes: coaD (E3T55_02355, A0A4R9AB24)
  (R)-4'-phosphopantetheine + ATP + H(+) = 3'-dephospho-CoA + diphosphate [RHEA:19801]
Step 5 of 5: dephospho-CoA kinase (EC 2.7.1.24). Genes: coaE (E3T55_18555, A0A4R8ZU90)
  3'-dephospho-CoA + ATP = ADP + CoA + H(+) [RHEA:18245]
